# Dioxin degradation - Metapseudomonas lalkuanensis
KEGG pathway plal00621
Organism: Metapseudomonas lalkuanensis (Prokaryotes > Bacteria > other Gammaproteobacteria > Metapseudomonas)
Genes are placed on KEGG's reference pathway by orthology. The organism may not use every step.
Class: Metabolism > Xenobiotics biodegradation and metabolism

Reactions
* 2-Hydroxy-2,4-pentadienoate => 4-Hydroxy-2-oxopentanoate. 2-Hydroxy-2,4-pentadienoate + H2O <=> 4-Hydroxy-2-oxopentanoate (R02601, EC 4.2.1.80). Catalysed by 2-oxopent-4-enoate/cis-2-oxohex-4-enoate hydratase: FXN65_06420.
* 4-Hydroxy-2-oxopentanoate => Pyruvate + Acetaldehyde. Acetaldehyde + Pyruvate <=> 4-Hydroxy-2-oxopentanoate (R00750, EC 4.1.3.39). Catalysed by 4-hydroxy 2-oxovalerate aldolase: FXN65_26400; 4-hydroxy-2-oxovalerate/4-hydroxy-2-oxohexanoate aldolase: dmpG (FXN65_06430).
* Acetaldehyde => Acetyl-CoA. Acetaldehyde + CoA + NAD+ <=> Acetyl-CoA + NADH + H+ (R00228, EC 1.2.1.10). Catalysed by acetaldehyde/propanal dehydrogenase: FXN65_06425.
* 2-Hydroxymuconate <=> gamma-Oxalocrotonate (R03966, EC 5.3.2.6). Catalysed by 4-oxalocrotonate tautomerase: FXN65_13360, FXN65_14440.
